Valine, leucine and isoleucine degradation in Paracoccidioides brasiliensis (strain ATCC MYA-826 / Pb01)
Subsystem of Path2Models BMID000000142134, a genome-scale metabolic model of Paracoccidioides brasiliensis (strain ATCC MYA-826 / Pb01). It holds 29 reactions and 24 genes.
The model assigns no subsystems; reactions are grouped by the KEGG pathway of their KEGG reaction, so a group may be only a fragment of its pathway. Arrows are two-way because the pipeline did not curate directions.

1. succinyl-CoA:acetoacetate CoA-transferase (MNXR3946_i), EC 2.8.3.5
   acetoacetate + succinyl-CoA(5-) ⇌ acetoacetyl-CoA(4-) + succinate(2-)  (intracellular)
   Genes: PAAG_05093

2. Acetyl-CoA:acetyl-CoA C-acetyltransferase (MNXR341_i), EC 2.3.1.16, 2.3.1.9
   CoA + acetoacetyl-CoA(4-) ⇌ 2 acetyl-CoA(4-)  (intracellular)
   Genes: PAAG_03447 or PAAG_07786

3. (S)-3-hydroxy-3-methylglutaryl-CoA acetoacetate-lyase (acetyl-CoA-forming) (MNXR2984_i), EC 4.1.3.4
   acetoacetate + acetyl-CoA(4-) ⇌ (3S)-3-hydroxy-3-methylglutaryl-CoA(5-)  (intracellular)
   Genes: PAAG_06215

4. (S)-3-Hydroxy-3-methylglutaryl-CoA hydro-lyase (trans-3-methylglutaconyl-CoA-forming) (MNXR31881_i), EC 4.2.1.18
   H2O + 3-methylglutaconyl-CoA ⇌ (3S)-3-hydroxy-3-methylglutaryl-CoA(5-)  (intracellular)
   Genes: PAAG_01974

5. 3-Methylcrotonoyl-CoA:carbon-dioxide ligase (ADP-forming) (MNXR35990_i), EC 6.4.1.4
   H(+) + ADP + phosphate + 3-methylglutaconyl-CoA ⇌ ATP + 3-methylbut-2-enoyl-CoA + bicarbonate  (intracellular)
   Genes: PAAG_04099 or PAAG_04103

6. 3-Hydroxyisopentyl-CoA hydro-lyase (MNXR5605_i), EC 4.2.1.17
   H2O + 3-methylbut-2-enoyl-CoA ⇌ 3-hydroxyisovaleryl-CoA  (intracellular)
   Genes: PAAG_06309

7. 3-methylbutanoyl-CoA:(acceptor) 2,3-oxidoreductase (MNXR54968_i), EC 1.3.8.4, 1.3.8.7, 1.3.99.10, 1.3.99.3
   H(+) + isovaleryl-CoA + FAD ⇌ H(+) + FADH2 + 3-methylbut-2-enoyl-CoA  (intracellular)
   Genes: PAAG_04102

8. (2S,3S)-3-Hydroxy-2-methylbutanoyl-CoA hydro-liase (MNXR1873_i), EC 4.2.1.17
   H2O + 2-methylbut-2-enoyl-CoA ⇌ (2S,3S)-3-hydroxy-2-methylbutanoyl-CoA(4-)  (intracellular)
   Genes: PAAG_06309

9. R07599 (MNXR60443_i), EC 1.2.4.4
   2 H(+) + 3-methyl-2-oxobutanoate + Thiamine diphosphate ⇌ CO(2) + 2-Methyl-1-hydroxypropyl-TPP  (intracellular)
   Genes: PAAG_01194 or PAAG_01310

10. R07600 (MNXR60444_i), EC 1.2.4.4
   H(+) + [Dihydrolipoyllysine-residue (2-methylpropanoyl)transferase] S-(2-methylpropanoyl)dihydrolipoyllysine + Thiamine diphosphate ⇌ 2-Methyl-1-hydroxypropyl-TPP + Enzyme N6-(lipoyl)lysine  (intracellular)
   Genes: PAAG_01194 or PAAG_01310

11. enzyme N6-(dihydrolipoyl)lysine:NAD+ oxidoreductase (MNXR60456_i), EC 1.8.1.4
   H(+) + NADH(2-) + Enzyme N6-(lipoyl)lysine ⇌ dihydrolipoylprotein + NAD(+)  (intracellular)
   Genes: PAAG_03330 or PAAG_02732 or PAAG_08915 or PAAG_01194 or PAAG_01310 or PAAG_02769 or PAAG_00050 or PAAG_01534 or PAAG_08295

12. (S)-2-methylbutanoyl-CoA:enzyme N6-(dihydrolipoyl)lysine S-(2-methylbutanoyl)transferase (MNXR59455_i), EC 2.3.1.168
   dihydrolipoylprotein + 2-methylbutanoyl-CoA ⇌ CoA + [Dihydrolipoyllysine-residue (2-methylpropanoyl)transferase] S-(2-methylbutanoyl)dihydrolipoyllysine  (intracellular)
   Genes: PAAG_02769 or PAAG_01194 or PAAG_01310 or PAAG_03330

13. R07604 (MNXR60448_i), EC 1.2.4.4
   H(+) + [Dihydrolipoyllysine-residue (2-methylpropanoyl)transferase] S-(2-methylbutanoyl)dihydrolipoyllysine + Thiamine diphosphate ⇌ 2-Methyl-1-hydroxybutyl-TPP + Enzyme N6-(lipoyl)lysine  (intracellular)
   Genes: PAAG_01194 or PAAG_01310 or PAAG_02769 or PAAG_03330

14. R07603 (MNXR60447_i), EC 1.2.4.4
   2 H(+) + (S)-3-methyl-2-oxovalerate + Thiamine diphosphate ⇌ CO(2) + 2-Methyl-1-hydroxybutyl-TPP  (intracellular)
   Genes: PAAG_01194 or PAAG_01310 or PAAG_02769 or PAAG_03330

15. (S)-Methylmalonate semialdehyde:NAD+ oxidoreductase (CoA-propanoylating) (MNXR3609_i), EC 1.2.1.27
   CoA + NAD(+) + (S)-methylmalonate semialdehyde ⇌ NADH(2-) + CO(2) + propionyl-CoA(4-)  (intracellular)
   Genes: PAAG_07036

16. R07601 (MNXR60445_i), EC 1.2.4.4
   2 H(+) + 4-methyl-2-oxopentanoate + Thiamine diphosphate ⇌ CO(2) + 3-Methyl-1-hydroxybutyl-TPP  (intracellular)
   Genes: PAAG_01194 or PAAG_01310

17. R07602 (MNXR60446_i), EC 1.2.4.4
   H(+) + [Dihydrolipoyllysine-residue (2-methylpropanoyl)transferase] S-(3-methylbutanoyl)dihydrolipoyllysine + Thiamine diphosphate ⇌ 3-Methyl-1-hydroxybutyl-TPP + Enzyme N6-(lipoyl)lysine  (intracellular)
   Genes: PAAG_01194 or PAAG_01310

18. (S)-Methylmalonate semialdehyde:NAD+ oxidoreductase (MNXR15472_i), EC 1.2.1.3
   H2O + NAD(+) + (S)-methylmalonate semialdehyde ⇌ 2 H(+) + NADH(2-) + methylmalonate(2-)  (intracellular)
   Genes: PAAG_05249

19. L-leucine:NAD+ oxidoreductase (deaminating) (MNXR5732_i), EC 1.4.1.9
   H(+) + NADH(2-) + NH4(+) + 4-methyl-2-oxopentanoate ⇌ L-leucine zwitterion + H2O + NAD(+)  (intracellular)
   Genes: PAAG_04401 or PAAG_06072

20. L-Leucine:2-oxoglutarate aminotransferase (MNXR31792_i), EC 2.6.1.42, 2.6.1.6, 2.6.1.67
   4-methyl-2-oxopentanoate + L-glutamate ⇌ L-leucine zwitterion + 2-oxoglutarate  (intracellular)
   Genes: PAAG_04401 or PAAG_06072

21. L-Valine:2-oxoglutarate aminotransferase (MNXR32586_i), EC 2.6.1.42, 2.6.1.6
   3-methyl-2-oxobutanoate + L-glutamate ⇌ L-valine zwitterion + 2-oxoglutarate  (intracellular)
   Genes: PAAG_04401 or PAAG_06072

22. L-Isoleucine:2-oxoglutarate aminotransferase (MNXR31743_i), EC 2.6.1.42, 2.6.1.67
   2-oxoglutarate + L-isoleucine zwitterion ⇌ (S)-3-methyl-2-oxovalerate + L-glutamate  (intracellular)
   Genes: PAAG_04401 or PAAG_06072

23. L-Isoleucine:oxygen oxidoreductase (deaminating) (MNXR5949_i), EC 1.4.3.2
   H2O + L-isoleucine zwitterion + dioxygen ⇌ NH4(+) + hydrogen peroxide + (S)-3-methyl-2-oxovalerate  (intracellular)
   Genes: PAAG_04401 or PAAG_06072

24. L-Valine:NAD+ oxidoreductase(deaminating) (MNXR14818_i), EC 1.4.1.23, 1.4.1.9
   H(+) + NADH(2-) + NH4(+) + 3-methyl-2-oxobutanoate ⇌ L-valine zwitterion + H2O + NAD(+)  (intracellular)
   Genes: PAAG_04401 or PAAG_06072

25. L-3-amino-isobutanoate:2-oxoglutarate aminotransferase (MNXR30457_i), EC 2.6.1.22
   2-oxoglutarate + (S)-3-aminoisobutyric acid zwitterion ⇌ L-glutamate + (S)-methylmalonate semialdehyde  (intracellular)
   Genes: PAAG_00468

26. 2-methylpropanoyl-CoA:enzyme N6-(dihydrolipoyl)lysine S-(2-methylpropanoyl)transferase (MNXR15106_i), EC 2.3.1.168
   dihydrolipoylprotein + isobutyryl-CoA ⇌ CoA + [Dihydrolipoyllysine-residue (2-methylpropanoyl)transferase] S-(2-methylpropanoyl)dihydrolipoyllysine  (intracellular)
   Genes: PAAG_02769

27. 3-methylbutanoyl-CoA:enzyme N6-(dihydrolipoyl)lysine S-(3-methylbutanoyl)transferase (MNXR15557_i), EC 2.3.1.168
   dihydrolipoylprotein + isovaleryl-CoA ⇌ CoA + [Dihydrolipoyllysine-residue (2-methylpropanoyl)transferase] S-(3-methylbutanoyl)dihydrolipoyllysine  (intracellular)
   Genes: PAAG_02769

28. (S)-3-Hydroxyisobutyryl-CoA hydro-lyase (MNXR32870_i), EC 4.2.1.17
   H2O + methacrylyl-CoA ⇌ (S)-3-hydroxyisobutyryl-CoA  (intracellular)
   Genes: PAAG_06309

29. (S)-3-Hydroxyisobutyryl-CoA hydrolase (MNXR32754_i), EC 3.1.2.4
   H2O + (S)-3-hydroxyisobutyryl-CoA ⇌ H(+) + CoA + 3-hydroxy-2-isobutyrate  (intracellular)
   Genes: PAAG_02554

Genes: PAAG_03330, PAAG_02732, PAAG_08915, PAAG_01194, PAAG_01310, PAAG_02769, PAAG_00050, PAAG_01534, PAAG_08295, PAAG_03447, PAAG_07786, PAAG_06215, PAAG_05093, PAAG_01974, PAAG_04099, PAAG_04103, PAAG_06309, PAAG_04102, PAAG_04401, PAAG_06072, PAAG_05249, PAAG_07036, PAAG_00468, PAAG_02554